# beta-Lactam resistance - Actinomyces slackii
KEGG pathway asla01501
Organism: Actinomyces slackii (Prokaryotes > Bacteria > Actinomycetota > Actinomyces)
Projected from a reference pathway through KEGG orthologs, so not all of it need apply to this organism.
Class: Human Diseases > Drug resistance: antimicrobial

[Interactions and regulation (reference wiring, genes placed by orthology)]
* beta-Lactam antibiotics inhibits penA.
* beta-Lactam antibiotics indirectly activates oppA group (oppA, dppB, gsiD, gsiA_1).
* oppA group indirectly activates nagZ.

[Genes]
* nagZ (NCTC11923_00913): Beta-hexosaminidase [K01207; EC 3.2.1.52]
* penA (NCTC11923_02210): Penicillin-binding protein 2 [K03587; EC 3.4.16.4]
* gsiA_1 (NCTC11923_00018): Glutathione import ATP-binding protein GsiA [K10823, K15583]
* oppA (NCTC11923_00021): Periplasmic oligopeptide-binding protein precursor [K15580]
* dppB (NCTC11923_00020): Dipeptide transport system permease protein dppB [K15581]
* gsiD (NCTC11923_00019): Glutathione transport system permease protein gsiD [K15582]
